Butanoate metabolism in Lactobacillus agilis UMNLA4
Subsystem of AGORA2 Lactobacillus agilis UMNLA4, a genome-scale metabolic model of Lactobacillus agilis UMNLA4, version 2.01. It holds 3 reactions and 4 genes.
Reactions are grouped by the subsystem they have in other AGORA2 strains.

reaction | equation | compartment | EC | gene rule | PMID
acetolactate decarboxylase | (S)-2-Acetolactate + H+ => (R)-Acetoin + CO2 | cytoplasm | 4.1.1.5 | AYP72_RS02910 | -
R R butanediol dehydrogenase | R R 2 3 Butanediol + NAD+ <=> (R)-Acetoin + H+ + NADH | cytoplasm | 1.1.1.4 | AYP72_RS09405 | -
succinate-semialdehyde dehydrogenase (NAD), reversible | H2O + NAD+ + Succinic semialdehyde <=> 2 H+ + NADH + Succinate | cytoplasm | 1.2.1.16, 1.2.1.24 | AYP72_RS02390 or AYP72_RS01410 | -

Genes: AYP72_RS02910, AYP72_RS09405, AYP72_RS02390, AYP72_RS01410